Target: APOBEC2
Organism: Homo sapiens
Evidence: text mining, prediction, high-throughput screens or automatic expansion of pathway diagrams; not curated as such by hand
Identifier: Q9Y235
Protein name: C->U-editing enzyme APOBEC-2

Text-mined or predicted regulation:
Transcription factors without a cited paper, each regulates transcription of APOBEC2: CTCF, HNF4A [PAZAR, DoRothEA confidence D]